Pathway: Mitophagy - animal - Pocillopora damicornis (lace coral)
KEGG pathway pdam04137
Organism: Pocillopora damicornis (lace coral) (Eukaryotes > Animals > other Eumetazoa > Cnidarians)
The steps and any description are KEGG's general ones. This genome's genes are matched to them by orthology.
Class: Cellular Processes > Transport and catabolism

Mitochondria act as the energy powerhouse of the cell, and are essential for eukaryotic cells to grow and function normally. However, deleterious byproducts of oxidative phosphorylation process called reactive oxidative species (ROS) lead to mitochondrial dysfunction. If the damage is too excessive to be repaired, such mitochondria are selectively recognized and targeted for degradation by a specific mode of autophagy, termed mitophagy. The loss of the mitochondrial membrane potential can induce mitophagy, involving the kinase PINK1 and the E3 ligase Parkin. PINK1 serves as the sensor for the mitochondrial depolarization and recruits Parkin, followed by ubiquitin-dependent recruitment of mitophagy receptors. There are also several PINK1/Parkin-independent mitophagy pathways, in which a group of LIR-containing receptors are required in response to different stimuli. Mitophagy contributes to the maintenance of a healthy mitochondrial network and the prevention of programmed cell death.

Interactions and regulation (reference wiring, genes placed by orthology)
- Key: -> activation, -| inhibition, => induced expression, =| repressed expression, --- binding, -+- dissociation, ..> indirect effect, -/- lost interaction, ... state change.
- 113667542 [AMFR] -> the complex of 113686101 [RP-L40e]/113669304 [RP-S27Ae] + 113668222 [MFN1] group (113668222 [MFN1], 113673195 [MFN1], 113673196 [MFN1], 113681238 [MFN2], 113671437 [RHOT1], 113668378 [FKBP8], 113674226 [TOM70]) (ubiquitination)
- 113673552 [TRAF2]/113686733 [TRAF2] -> the complex of 113686101 [RP-L40e]/113669304 [RP-S27Ae] + 113668222 [MFN1] group (ubiquitination)
- 113669700 [MARCH5] -> the complex of 113686101 [RP-L40e]/113669304 [RP-S27Ae] + 113668222 [MFN1] group (ubiquitination)
- 113674675 [AMBRA1] -> 113679963 [PINK1]; 113685976 [HUWE1]
- 113679963 [PINK1] -> 113679814 [BCL2L1] (phosphorylation)
- 113679814 [BCL2L1] -| 113673713 [PGAM5]
- 113673713 [PGAM5] -| 113686292 [FUNDC1] (dephosphorylation)
- 113686292 [FUNDC1] --- 113678041 [GABARAP] group (113678041 [GABARAP], 113674918 [GABARAP], 113667193 [MAP1LC], 113665090 [MAP1LC])
- 113685976 [HUWE1] -> the complex of 113686101 [RP-L40e]/113669304 [RP-S27Ae] + 113668222 [MFN1] group (ubiquitination)
- the complex of 113679963 [PINK1] + 113666899 [TOM40] + 113674226 [TOM70] + 113681499 [TOM20] -> 113671340 [SIAH1]; 113674467 [ARIH1]; 113679721 [BECN]
- the complex of 113679963 [PINK1] + 113666899 [TOM40] + 113674226 [TOM70] + 113681499 [TOM20] -> 113682110 [PARK2] (phosphorylation)
- 113674467 [ARIH1] -> the complex of 113686101 [RP-L40e]/113669304 [RP-S27Ae] + 113668222 [MFN1] group (ubiquitination)
- 113671340 [SIAH1] -> the complex of 113686101 [RP-L40e]/113669304 [RP-S27Ae] + 113668222 [MFN1] group (ubiquitination)
- 113682110 [PARK2] -> the complex of 113686101 [RP-L40e]/113669304 [RP-S27Ae] + 113668222 [MFN1] group (ubiquitination)
- 113682110 [PARK2] -| 113681238 [MFN2]
- 113681238 [MFN2] --- 113685070 [OPA1]
- 113680148 [MUL1] -> the complex of 113686101 [RP-L40e]/113669304 [RP-S27Ae] + 113668222 [MFN1] group (ubiquitination)
- 113678513 [TBK1] -> 113664907 [SQSTM1] (phosphorylation)
- 113664907 [SQSTM1] --- 113678041 [GABARAP] group
- 113672535 [USP8] -> 113682110 [PARK2]
- 113665190 [USP30] -| 113668222 [MFN1] group
- 113668222 [MFN1] group --- 113676017 [TAX1BP1]; 113664907 [SQSTM1]; 113676782 [NBR1]
- 113676017 [TAX1BP1] --- 113678041 [GABARAP] group
- 113676782 [NBR1] --- 113678041 [GABARAP] group
- 113667521 [CSNK2A]/113676995 [CSNK2B] -| 113686292 [FUNDC1] (phosphorylation)
- 113669665 [BNIP3] --- 113678041 [GABARAP] group
- 113672068 [KRAS]/113665105 [KRAS]/113676387 [RRAS2] -> 113682736 [HIF1A] (indirect effect)
- 113682736 [HIF1A] => 113669665 [BNIP3]
- 113681556 [EIF2S1] -> 113670326 [ATF4]
- 113670326 [ATF4] => 113682110 [PARK2]
- 113664928 [JNK] -> 113681226 [JUN]/113683358 [JUN]/113665429 [JUN] (phosphorylation)
- 113668378 [FKBP8] --- 113678041 [GABARAP] group
- 113680148 [MUL1] --- 113678041 [GABARAP] group
- 113680315 [SAM50] --- 113678041 [GABARAP] group
- 113669038 [PHB2] --- 113678041 [GABARAP] group
- 113672726 [MTX]/113669598 [MTX] --- 113678041 [GABARAP] group
- 113683873 [RABGEF1]/113685595 [RABGEF1] -> 113679723 [RAB5B]
- the complex of 113665610 [MON1] + 113683650 [CCZ1] -> 113685608 [RAB7A]
- 113682110 [PARK2] -> 113677874 [MITF] (indirect effect)
- 113685540 [FIS1] -> 113677747 [TBC1D15]/113664540 [TBC1D15]
- 113677747 [TBC1D15]/113664540 [TBC1D15] -> 113685608 [RAB7A]

Genes
- 113674675: activating molecule in BECN1-regulated autophagy protein 1-like [K17985]
- 113679963: serine/threonine-protein kinase PINK1, mitochondrial-like [K05688; EC 2.7.11.1]
- 113666899: mitochondrial import receptor subunit TOM40 homolog [K11518]
- 113681499: mitochondrial import receptor subunit TOM20 homolog [K17770]
- 113674226: mitochondrial import receptor subunit TOM70-like [K17768]
- 113682110: E3 ubiquitin-protein ligase parkin-like [K04556; EC 2.3.2.31]
- 113669700: E3 ubiquitin-protein ligase MARCH5-like isoform X1 [K10660; EC 2.3.2.27]
- 113673552: TNF receptor-associated factor 2-like [K03173; EC 2.3.2.27]
- 113686733: TNF receptor-associated factor 2-like [K03173; EC 2.3.2.27]
- 113667542: LOW QUALITY PROTEIN: E3 ubiquitin-protein ligase AMFR-like [K10636; EC 2.3.2.36]
- 113680148: mitochondrial ubiquitin ligase activator of NFKB 1-like [K15688; EC 2.3.2.27]
- 113685976: E3 ubiquitin-protein ligase HUWE1-like [K10592; EC 2.3.2.26]
- 113671340: E3 ubiquitin-protein ligase Siah1-like [K04506; EC 2.3.2.27]
- 113674467: E3 ubiquitin-protein ligase arih1-like [K11968; EC 2.3.2.31]
- 113668222: mitofusin-1-like isoform X1 [K21356; EC 3.6.5.-]
- 113673195: LOW QUALITY PROTEIN: transmembrane GTPase fzo-like [K21356; EC 3.6.5.-]
- 113673196: LOW QUALITY PROTEIN: uncharacterized protein LOC113673196 [K21356; EC 3.6.5.-]
- 113681238: mitofusin-2-like [K06030; EC 3.6.5.-]
- 113671437: mitochondrial Rho GTPase 1-A-like isoform X1 [K07870; EC 3.6.5.-]
- 113686101: ubiquitin-60S ribosomal protein L40 [K02927]
- 113669304: ubiquitin-40S ribosomal protein S27a [K02977]
- 113676017: tax1-binding protein 1 homolog [K21347]
- 113664907: sequestosome-1-like [K14381]
- 113676782: next to BRCA1 gene 1 protein-like [K17987]
- 113678513: serine/threonine-protein kinase TBK1-like [K05410; EC 2.7.11.10]
- 113678041: gamma-aminobutyric acid receptor-associated protein-like 2 [K08341]
- 113674918: gamma-aminobutyric acid receptor-associated protein [K08341]
- 113667193: microtubule-associated proteins 1A/1B light chain 3C-like [K10435]
- 113665090: microtubule-associated proteins 1A/1B light chain 3A-like [K10435]
- 113679721: beclin-1-like [K08334]
- 113672535: ubiquitin carboxyl-terminal hydrolase 8-like [K11839; EC 3.4.19.12]
- 113665190: ubiquitin carboxyl-terminal hydrolase 30-like isoform X1 [K11851; EC 3.4.19.12]
- 113679814: bcl-2-like protein 1 [K04570]
- 113673713: serine/threonine-protein phosphatase PGAM5, mitochondrial-like isoform X1 [K15637; EC 3.1.3.16]
- 113667521: casein kinase II subunit alpha-like [K03097; EC 2.7.11.1]
- 113676995: casein kinase II subunit beta [K03115]
- 113686292: FUN14 domain-containing protein 1B-like [K17986]
- 113669665: BCL2/adenovirus E1B 19 kDa protein-interacting protein 3-like [K15464]
- 113668378: peptidyl-prolyl cis-trans isomerase FKBP8-like isoform X1 [K09574; EC 5.2.1.8]
- 113680315: sorting and assembly machinery component 50 homolog [K07277]
- 113669038: prohibitin-2-like [K17081]
- 113672726: metaxin-1-like [K17776]
- 113669598: metaxin-2-like [K17776]
- 113681556: eukaryotic translation initiation factor 2 subunit 1-like [K03237]
- 113670326: cyclic AMP-dependent transcription factor ATF-4-like [K04374]
- 113664928: stress-activated protein kinase JNK-like isoform X1 [K04440; EC 2.7.11.24]
- 113681226: transcription factor jun-D-like [K04448]
- 113683358: transcription factor AP-1-like [K04448]
- 113665429: transcription factor AP-1-like [K04448]
- 113672068: ras-like protein 1 [K07827]
- 113665105: GTPase HRas [K07827]
- 113676387: ras-like protein RAS2 [K07830]
- 113682736: hypoxia-inducible factor 1-alpha-like [K08268]
- 113666527: forkhead box protein O3-like [K09408]
- 113666862: forkhead box protein O1-like [K09408]
- 113677874: microphthalmia-associated transcription factor-like isoform X1 [K09455]
- 113683873: rab5 GDP/GTP exchange factor-like [K20131]
- 113685595: uncharacterized protein LOC113685595 [K20131]
- 113679723: ras-related protein Rab-5B-like [K07888]
- 113665610: vacuolar fusion protein MON1 homolog A-like [K20195]
- 113683650: vacuolar fusion protein CCZ1 homolog isoform X1 [K27045]
- 113685608: ras-related protein rab7 isoform X1 [K07897; EC 3.6.5.2]
- 113677747: TBC1 domain family member 17-like [K20168]
- 113664540: TBC1 domain family member 17-like [K20168]
- 113685540: mitochondrial fission 1 protein-like [K17969]
- 113675898: autophagy-related protein 9A-like [K17907]
- 113685070: LOW QUALITY PROTEIN: dynamin-like 120 kDa protein, mitochondrial [K17079; EC 3.6.5.5]
- 113664571: transitional endoplasmic reticulum ATPase [K13525]

Related pathways
- Autophagy - animal
